A KEGG organism pathway
Organism: Thermodesulfobacterium commune (Prokaryotes > Bacteria > Thermodesulfobacteriota > Thermodesulfobacterium)
Projected from a reference pathway through KEGG orthologs, so not all of it need apply to this organism.

Interactions and regulation (reference wiring, genes placed by orthology):
  Key: -> activation, -| inhibition, => induced expression, =| repressed expression, --- binding, -+- dissociation, ..> indirect effect, -/- lost interaction, ... state change.
  HL41_02985 [cheA] -> HL41_02565 [cheY]/HL41_02585 [cheY]; HL41_02560 [cheB] (phosphorylation)
  HL41_02560 [cheB] -> HL41_01675 [mcp] group (HL41_01675 [mcp], HL41_02365 [mcp], HL41_02800 [mcp], HL41_02815 [mcp], HL41_02825 [mcp], HL41_02950 [mcp], HL41_07395 [mcp], HL41_08730 [mcp]) (demethylation, inhibition)
  HL41_01675 [mcp] group -> the complex of HL41_02980 [cheW] + HL41_02985 [cheA]
  HL41_02565 [cheY]/HL41_02585 [cheY] ..> the complex of HL41_02635 [fliN] + HL41_02640 [fliM] + HL41_00550 [fliG]
  the complex of HL41_02635 [fliN] + HL41_02640 [fliM] + HL41_00550 [fliG] ..> HL41_01135 [motA]
  HL41_02555 [cheR] -> HL41_01675 [mcp] group (methylation, inhibition)
  HL41_02635 [fliN] -| HL41_02565 [cheY]/HL41_02585 [cheY] (dephosphorylation)

Genes:
  HL41_01675: hypothetical protein [K03406]
  HL41_02365: chemotaxis protein [K03406]
  HL41_02800: hypothetical protein [K03406]
  HL41_02815: hypothetical protein [K03406]
  HL41_02825: hypothetical protein [K03406]
  HL41_02950: hypothetical protein [K03406]
  HL41_07395: hypothetical protein [K03406]
  HL41_08730: hypothetical protein [K03406]
  HL41_02985: chemotaxis protein CheA [K03407; EC 2.7.13.3]
  HL41_02980: hypothetical protein [K03408]
  HL41_02565: histidine kinase [K03413]
  HL41_02585: histidine kinase [K03413]
  HL41_02560: chemotaxis protein CheY [K03412; EC 3.1.1.61, 3.5.1.44]
  HL41_02555: chemotaxis protein CheR [K00575; EC 2.1.1.80]
  HL41_00550: flagellar motor switch protein FliG [K02410]
  HL41_02640: flagellar motor switch protein FliM [K02416]
  HL41_02635: flagellar motor switch protein FliN [K02417]
  HL41_01135: flagellar motor protein MotA [K02556]

This pathway is Bacterial chemotaxis - Thermodesulfobacterium commune.
KEGG pathway tcm02030
Class: Cellular Processes > Cell motility
